D-ribose degradation in Alloacidobacterium dinghuense

Class: Carbohydrate metabolism. Proteins placed by automatic annotation (unreviewed entries).

Sub-pathway: D-ribose 5-phosphate from beta-D-ribopyranose
Step 2 of 2: ribokinase (EC 2.7.1.15). Genes: rbsK (H7849_04150, A0A7G8BKU9)
  D-ribose + ATP = D-ribose 5-phosphate + ADP + H(+) [RHEA:13697]
